A KEGG organism pathway
Organism: Chiloscyllium plagiosum (whitespotted bambooshark) (Eukaryotes > Animals > other Vertebrates > Cartilaginous fishes)
Projected from a reference pathway through KEGG orthologs, so not all of it need apply to this organism.

Reaction sequence 1:
1) L-Methionine => S-Adenosyl-L-methionine. Orthophosphate + Diphosphate + S-Adenosyl-L-methionine <=> ATP + L-Methionine + H2O (R00177, EC 2.5.1.6). Catalysed by S-adenosylmethionine synthetase: mat2b (122556482), 122541757, mat2ab (122542987).
2) S-Adenosyl-L-methionine => S-Adenosyl-L-homocysteine. S-Adenosyl-L-methionine + DNA cytosine <=> S-Adenosyl-L-homocysteine + 5-Methylcytosine in DNA (R04858, EC 2.1.1.37). Catalysed by DNA (cytosine-5)-methyltransferase 1: dnmt1 (122552294); DNA (cytosine-5)-methyltransferase 3: dnmt3ab (122540390); DNA (cytosine-5)-methyltransferase 3B: dnmt3bb.1 (122560172).
3) S-Adenosyl-L-homocysteine => L-Homocysteine. S-Adenosyl-L-homocysteine + H2O <=> Adenosine + L-Homocysteine (R00192, EC 3.13.2.1). Catalysed by adenosylhomocysteinase: ahcy (122560345), 122561808, 122563087.
4) L-Serine + L-Homocysteine => L-Cystathionine. L-Serine + L-Homocysteine <=> L-Cystathionine + H2O (R01290, EC 4.2.1.22). Catalysed by cystathionine beta-synthase: cbsa (122555442), 122540519.

Reaction sequence 2 (genes listed for only part of it):
1) L-Methionine => S-Adenosyl-L-methionine. Reaction R00177 (mat2b, 122541757, mat2ab), as in step 1 of reaction sequence 1.
2) S-Adenosyl-L-methionine => S-Adenosylmethioninamine. Reaction R00178. No gene is listed for this step.
3) S-Adenosylmethioninamine => 5'-Methylthioadenosine. S-Adenosylmethioninamine + Putrescine <=> 5'-Methylthioadenosine + Spermidine (R01920, EC 2.5.1.16). Catalysed by spermidine synthase: srm (122540205).
4) 5'-Methylthioadenosine => 5-Methylthio-D-ribose. Reaction R01401. No gene is listed for this step.
5) 5-Methylthio-D-ribose => S-Methyl-5-thio-D-ribose 1-phosphate. Reaction R04143. No gene is listed for this step.
* Alternative to steps 4-5: 5'-Methylthioadenosine => S-Methyl-5-thio-D-ribose 1-phosphate. 5'-Methylthioadenosine + Orthophosphate <=> Adenine + S-Methyl-5-thio-D-ribose 1-phosphate (R01402, EC 2.4.2.28). Catalysed by 5'-methylthioadenosine phosphorylase: mtap (122564254); purine-nucleoside/S-methyl-5'-thioadenosine phosphorylase / adenosine deaminase: lacc1 (122554915).
6) S-Methyl-5-thio-D-ribose 1-phosphate <=> S-Methyl-5-thio-D-ribulose 1-phosphate (R04420, EC 5.3.1.23). Catalysed by methylthioribose-1-phosphate isomerase: mri1 (122552219).
7) S-Methyl-5-thio-D-ribulose 1-phosphate => 2,3-Diketo-5-methylthiopentyl-1-phosphate. S-Methyl-5-thio-D-ribulose 1-phosphate <=> 2,3-Diketo-5-methylthiopentyl-1-phosphate + H2O (R07392, EC 4.2.1.109). Catalysed by methylthioribulose-1-phosphate dehydratase: apip (122557971).
8) 2,3-Diketo-5-methylthiopentyl-1-phosphate => 2-Hydroxy-3-keto-5-methylthiopentenyl-1-phosphate. Reaction R07393. No gene is listed for this step.
9) 2-Hydroxy-3-keto-5-methylthiopentenyl-1-phosphate => 1,2-Dihydroxy-5-(methylthio)pent-1-en-3-one. Reaction R07394. No gene is listed for this step.
* Alternative to steps 8-9: 2,3-Diketo-5-methylthiopentyl-1-phosphate => 1,2-Dihydroxy-5-(methylthio)pent-1-en-3-one. 2,3-Diketo-5-methylthiopentyl-1-phosphate + H2O <=> 1,2-Dihydroxy-5-(methylthio)pent-1-en-3-one + Orthophosphate (R07395, EC 3.1.3.77). Catalysed by enolase-phosphatase E1: enoph1 (122552350).
10) 1,2-Dihydroxy-5-(methylthio)pent-1-en-3-one => 4-Methylthio-2-oxobutanoic acid. 1,2-Dihydroxy-5-(methylthio)pent-1-en-3-one + Oxygen <=> 4-Methylthio-2-oxobutanoic acid + Formate (R07364, EC 1.13.11.54). Catalysed by 1,2-dihydroxy-3-keto-5-methylthiopentene dioxygenase: adi1 (122541696).
11) 4-Methylthio-2-oxobutanoic acid => L-Methionine. 4-Methylthio-2-oxobutanoic acid + L-Glutamate <=> L-Methionine + 2-Oxoglutarate (R07396, EC 2.6.1.5). Catalysed by tyrosine aminotransferase: tat (122558167).

Further reactions:
* L-Cystathionine => L-Homocysteine. L-Cystathionine + H2O <=> L-Homocysteine + Ammonia + Pyruvate (R01286, EC 4.4.1.13). Catalysed by kynurenine---oxoglutarate transaminase / cysteine-S-conjugate beta-lyase / glutamine---phenylpyruvate transaminase: 122554159, 122564913.
* L-Homocysteine => L-Methionine. 5-Methyltetrahydrofolate + L-Homocysteine <=> Tetrahydrofolate + L-Methionine (R00946, EC 2.1.1.13). Catalysed by 5-methyltetrahydrofolate--homocysteine methyltransferase: mtr (122552693).
* L-Cystathionine <=> L-Cysteine. L-Cystathionine + H2O <=> L-Cysteine + Ammonia + 2-Oxobutanoate (R01001, EC 4.4.1.1). Catalysed by cystathionine gamma-lyase: 122554398, cth (122564433).
* S-Adenosyl-L-methionine => S-Adenosyl-L-homocysteine. S-Adenosyl-L-methionine + Glycine <=> S-Adenosyl-L-homocysteine + Sarcosine (R00367, EC 2.1.1.20). Catalysed by glycine N-methyltransferase: gnmt (122548511).
* S-Adenosylmethioninamine => 5'-Methylthioadenosine. S-Adenosylmethioninamine + Spermidine <=> 5'-Methylthioadenosine + Spermine (R02869, EC 2.5.1.22). Catalysed by spermine synthase: sms (122554894).
* 1,2-Dihydroxy-5-(methylthio)pent-1-en-3-one => 3-(Methylthio)propanoate. 1,2-Dihydroxy-5-(methylthio)pent-1-en-3-one + Oxygen <=> 3-(Methylthio)propanoate + Formate + CO (R07363, EC 1.13.11.53). Catalysed by 1,2-dihydroxy-3-keto-5-methylthiopentene dioxygenase: adi1.
* L-Homocysteine => L-Methionine. Betaine + L-Homocysteine <=> N,N-Dimethylglycine + L-Methionine (R02821, EC 2.1.1.5). Catalysed by betaine-homocysteine S-methyltransferase: bhmt (122558390).
* L-Homocysteine => L-Methionine. S-Methyl-L-methionine + L-Homocysteine <=> 2 L-Methionine (R11063, EC 2.1.1.10). Catalysed by homocysteine S-methyltransferase: zgc:172121 (122550427).
* 2-Oxobutanoate <=> (S)-2-Aminobutanoate. (S)-2-Aminobutanoate + 2-Oxoglutarate <=> 2-Oxobutanoate + L-Glutamate (R10991, EC 2.6.1.42). Catalysed by branched-chain amino acid aminotransferase: bcat1 (122561578), bcat2 (122542074).
* (S)-2-Aminobutanoate => gamma-L-Glutamyl-L-2-aminobutyrate. ATP + L-Glutamate + (S)-2-Aminobutanoate <=> ADP + Orthophosphate + gamma-L-Glutamyl-L-2-aminobutyrate (R10993, EC 6.3.2.2). Catalysed by glutamate---cysteine ligase catalytic subunit: gclc (122542149); glutamate---cysteine ligase regulatory subunit: gclm (122554190), 122552377.
* gamma-L-Glutamyl-L-2-aminobutyrate => Ophthalmate. ATP + gamma-L-Glutamyl-L-2-aminobutyrate + Glycine <=> ADP + Orthophosphate + Ophthalmate (R10994, EC 6.3.2.3). Catalysed by glutathione synthase: gss (122560274).
* L-Cysteine <=> Pyruvate. L-Cysteine + H2O <=> Hydrogen sulfide + Pyruvate + Ammonia (R00782, EC 4.4.1.1, 4.4.1.13). Catalysed by kynurenine---oxoglutarate transaminase / cysteine-S-conjugate beta-lyase / glutamine---phenylpyruvate transaminase: 122554159, 122564913; cystathionine gamma-lyase: 122554398, cth.
* L-Cysteine => 3-Sulfino-L-alanine. L-Cysteine + Oxygen <=> 3-Sulfino-L-alanine (R00893, EC 1.13.11.20). Catalysed by cysteine dioxygenase: cdo1 (122560454), cdo1 (122565196).
* 3-Sulfino-L-alanine => 3-Sulfinylpyruvate. 3-Sulfino-L-alanine + 2-Oxoglutarate <=> 3-Sulfinylpyruvate + L-Glutamate (R02619, EC 2.6.1.1). Catalysed by aspartate aminotransferase, cytoplasmic: got1 (122561328), 122543021; aspartate aminotransferase, mitochondrial: 122558594.
* Mercaptopyruvate => 3-Mercaptolactate. 3-Mercaptolactate + NAD+ <=> Mercaptopyruvate + NADH + H+ (R03104, EC 1.1.1.27). Catalysed by L-lactate dehydrogenase: ldhba (122561594), 122557617, ldha (122557897).
* Mercaptopyruvate => Pyruvate. Mercaptopyruvate + Thioredoxin <=> Hydrogen sulfide + Pyruvate + Thioredoxin disulfide (R03105, EC 2.8.1.2). Catalysed by thiosulfate/3-mercaptopyruvate sulfurtransferase: 122542258, 122542259, 122542260.
* L-Cysteine <=> Mercaptopyruvate. L-Cysteine + 2-Oxoglutarate <=> Mercaptopyruvate + Glutamate (R00896, EC 2.6.1.1). Catalysed by aspartate aminotransferase, cytoplasmic: got1, 122543021; aspartate aminotransferase, mitochondrial: 122558594.
* L-Cysteate <=> 3-Sulfopyruvate. L-Cysteate + 2-Oxoglutarate <=> 3-Sulfopyruvate + L-Glutamate (R02433, EC 2.6.1.1). Catalysed by aspartate aminotransferase, cytoplasmic: got1, 122543021; aspartate aminotransferase, mitochondrial: 122558594.
* L-Cystine => Thiocysteine. L-Cystine + H2O <=> Pyruvate + Ammonia + Thiocysteine (R02408, EC 4.4.1.1, 4.4.1.13). Catalysed by kynurenine---oxoglutarate transaminase / cysteine-S-conjugate beta-lyase / glutamine---phenylpyruvate transaminase: 122554159, 122564913; cystathionine gamma-lyase: 122554398, cth.
* L-Serine => Dehydroalanine. L-Serine <=> Dehydroalanine + H2O (R00590, EC 4.3.1.17). Catalysed by L-serine/L-threonine ammonia-lyase: sdsl (122562717).
* O-Phospho-L-serine <=> 3-Phosphonooxypyruvate. O-Phospho-L-serine + 2-Oxoglutarate <=> 3-Phosphonooxypyruvate + L-Glutamate (R04173, EC 2.6.1.52). Catalysed by phosphoserine aminotransferase: psat1 (122561147).
* 3-Phosphonooxypyruvate <=> 3-Phospho-D-glycerate. 3-Phospho-D-glycerate + NAD+ <=> 3-Phosphonooxypyruvate + NADH + H+ (R01513, EC 1.1.1.95). Catalysed by D-3-phosphoglycerate dehydrogenase / 2-oxoglutarate reductase: phgdh (122551579).
* (2R)-3-Sulfolactate <=> 3-Sulfopyruvate. (2R)-3-Sulfolactate + NAD+ <=> 3-Sulfopyruvate + NADH + H+ (R07136, EC 1.1.1.37). Catalysed by malate dehydrogenase: 122543869, 122553139; malate dehydrogenase: mdh2 (122564157).

Compounds on the reference map, across all species:
S-Adenosyl-L-methionine; S-Adenosyl-L-homocysteine; Pyruvate; L-Alanine; L-Aspartate; Glutathione; Sulfate; L-Serine; L-Methionine; Sulfite; L-Cysteine; 2-Oxobutanoate; L-Homocysteine; 5'-Methylthioadenosine; 3-Phospho-D-glycerate; L-Homoserine; Hydrogen sulfide; Methanethiol; L-Aspartate 4-semialdehyde; L-Cystine; L-Cysteate; 3-Sulfino-L-alanine; D-Cysteine; Mercaptopyruvate; O-Acetyl-L-serine; O-Phospho-L-serine; O-Acetyl-L-homoserine; O-Phospho-L-homoserine; O-Succinyl-L-homoserine; S-Adenosylmethioninamine; 4-Methylthio-2-oxobutanoic acid; 1-Aminocyclopropane-1-carboxylate; L-Homocystine; Thiocysteine; Dehydroalanine; L-Cystathionine; (S)-2-Aminobutanoate; L-Methionine S-oxide; 4-Phospho-L-aspartate; 5-Methylthio-D-ribose; N-Formylmethionine; 3-Phosphonooxypyruvate; S-Inosyl-L-homocysteine; S-Ribosyl-L-homocysteine; S-Methyl-5-thio-D-ribose 1-phosphate; S-Methyl-5-thio-D-ribulose 1-phosphate; Nicotianamine; Aminoacyl-L-methionine; S-Glutathionyl-L-cysteine; 3-Sulfinylpyruvate; 3-Sulfopyruvate; 3-Mercaptolactate; S-Sulfo-L-cysteine; Ethylene; 3-(Methylthio)propanoate; Sulfur dioxide; 1-Deoxy-D-xylulose 5-phosphate; HSO3-; (S)-3-Sulfolactate; (2R)-3-Sulfolactate; 1,2-Dihydroxy-5-(methylthio)pent-1-en-3-one; 2,3-Diketo-5-methylthiopentyl-1-phosphate; 2-Hydroxy-3-keto-5-methylthiopentenyl-1-phosphate; N-Acyl-L-homoserine lactone; 5'-S-Methyl-5'-thioinosine; gamma-L-Glutamyl-L-2-aminobutyrate; Ophthalmate; S-Methyl-1-thio-D-xylulose 5-phosphate

Name of this pathway: Cysteine and methionine metabolism - Chiloscyllium plagiosum (whitespotted bambooshark)
KEGG pathway cpla00270
Class: Metabolism > Amino acid metabolism

Cysteine and methionine are sulfur-containing amino acids. Cysteine is synthesized from serine through different pathways in different organism groups. In bacteria and plants, cysteine is converted from serine (via acetylserine) by transfer of hydrogen sulfide. In animals, methionine-derived homocysteine is used as sulfur source and its condensation product with serine (cystathionine) is converted to cysteine. Cysteine is metabolized to pyruvate in multiple routes. Methionine is an essential amino acid, which animals cannot synthesize. In bacteria and plants, methionine is synthesized from aspartate. S-Adenosylmethionine (SAM), synthesized from methionine and ATP, is a methyl group donor in many important transfer reactions including DNA methylation for regulation of gene expression. SAM may also be used to regenerate methionine in the methionine salvage pathway.

Modules complete in this genome:
* Methionine degradation (M00035)
* Cysteine biosynthesis, homocysteine + serine => cysteine (M00338)

Related pathways:
* Glycolysis / Gluconeogenesis; Alanine, aspartate and glutamate metabolism; Glycine, serine and threonine metabolism; Valine, leucine and isoleucine biosynthesis; Taurine and hypotaurine metabolism; Glutathione metabolism; Pyruvate metabolism; Propanoate metabolism; Pantothenate and CoA biosynthesis; Terpenoid backbone biosynthesis; Sulfur metabolism
